Organism: Crotalus horridus. Proteins placed by automatic annotation (unreviewed entries).

Other members. Genes: T1DDF6

Pathway: sulfate assimilation (sulfur metabolism) in Crotalus horridus.
